N(7)-methylguanine-tRNA biosynthesis in Phycicoccus elongatus Lp2

Class: tRNA modification. Proteins placed by automatic annotation (unreviewed entries).

Member: tRNA (guanine(46)-N(7))-methyltransferase (EC 2.1.1.33). Genes: trmB (BN10_940016, N0E3A5)
  guanosine(46) in tRNA + S-adenosyl-L-methionine = N(7)-methylguanosine(46) in tRNA + S-adenosyl-L-homocysteine [RHEA:42708]
